Path2Models BMID000000141186: Phenylpropanoid biosynthesis
Organism: Listeria innocua serovar 6a (strain CLIP 11262)
1 reaction and 2 genes.
The model assigns no subsystems; reactions are grouped by the KEGG pathway of their KEGG reaction, so a group may be only a fragment of its pathway. Arrows are two-way because the pipeline did not curate directions.

1. beta-D-Glucosyl-2-coumarinate glucohydrolase (MNXR942_i), EC 3.2.1.21
   H2O + cis-beta-D-glucosyl-2-hydroxycinnamate <-> cis-2-coumarate + D-glucopyranose  (intracellular)
   Genes: LIN_RS02050 [lin0391] or LIN_RS09485 [lin1840]